676742326 targets
Sisymbrium irio, PlantRegMap

Method: promoter scan with the factor's binding motif, no further support

Genes with the motif in their promoter (283):
676698424, 676698936, 676699302, 676700042, 676700250, 676700306, 676701128, 676701238, 676701352, 676701452, 676701606, 676701912, 676702058, 676702316, 676702486, 676702788, 676702994, 676703008, 676703394, 676703410, 676703526, 676703604, 676704060, 676704334, 676704390,
676704516, 676704542, 676705546, 676705580, 676705952, 676706034, 676706272, 676706416, 676706758, 676706838, 676706878, 676707224, 676707310, 676707330, 676707708, 676707972, 676709020, 676709022, 676710486, 676710572, 676711272, 676711708, 676711862, 676712246, 676712474,
676713402, 676713618, 676714110, 676714204, 676714924, 676715524, 676715838, 676716430, 676716584, 676717656, 676717906, 676718500, 676718622, 676718924, 676719888, 676720848, 676721118, 676721388, 676721390, 676721828, 676722238, 676722306, 676722492, 676722620, 676723736,
676724040, 676724120, 676724400, 676724838, 676725188, 676725378, 676725938, 676726422, 676726632, 676726798, 676727258, 676728198, 676728680, 676728734, 676729394, 676729506, 676730488, 676730538, 676731720, 676732016, 676732230, 676732822, 676732952, 676733618, 676734060,
676734158, 676734448, 676735244, 676735854, 676736410, 676736454, 676736582, 676736584, 676736624, 676736724, 676737116, 676737152, 676737552, 676737688, 676738142, 676738322, 676738428, 676738860, 676738984, 676739020, 676740288, 676740386, 676740706, 676740948, 676741088,
676741620, 676741710, 676741786, 676741792, 676741984, 676742012, 676744552, 676744732, 676745708, 676745916, 676746880, 676747334, 676748016, 676748552, 676749704, 676750880, 676750904, 676751452, 676751648, 676752718, 676752758, 676752858, 676753554, 676753704, 676753916,
676754164, 676754166, 676754796, 676754802, 676754862, 676754958, 676755000, 676755304, 676755396, 676755418, 676755746, 676756082, 676756262, 676756386, 676756450, 676756454, 676756614, 676756826, 676757292, 676757720, 676757828, 676757832, 676758276, 676759878, 676759956,
676760064, 676760180, 676760312, 676760456, 676760502, 676760544, 676760610, 676761042, 676761136, 676761148, 676761494, 676762022, 676762026, 676762224, 676762362, 676762780, 676763248, 676763600, 676763682, 676763786, 676763822, 676765540, 676766716, 676767360, 676767488,
676767886, 676768490, 676769786, 676769808, 676770282, 676770684, 676771222, 676771622, 676772454, 676773518, 676773704, 676774186, 676774386, 676774456, 676774748, 676775092, 676775566, 676775996, 676776780, 676776820, 676776962, 676777576, 676778424, 676778470, 676778814,
676780282, 676780498, 676780500, 676780914, 676782238, 676782532, 676782850, 676783184, 676783206, 676783226, 676784118, 676784120, 676785356, 676785478, 676785522, 676785542, 676785818, 676785854, 676785858, 676785982, 676785984, 676786270, 676786292, 676786702, 676786998,
676787000, 676787106, 676787428, 676787504, 676787640, 676787774, 676787834, 676787836, 676788370, 676788372, 676788382, 676788388, 676788884, 676788934, 676789318, 676790556, 676790970, 676791592, 676791822, 676792334, 676792468, 676792470, 676792744, 676793396, 676793446,
676793474, 676793514, 676793592, 676793764, 676793794, 676793860, 676794438, 676794910
